Organism: Tichodroma muraria. Proteins placed by automatic annotation (unreviewed entries).

Sub-pathway: D-ribose 5-phosphate from D-ribulose 5-phosphate (non-oxidative stage)
Step 1 of 1: ribose-5-phosphate isomerase (EC 5.3.1.6). Genes: Rpia (TICMUR_R01971, A0A850ZL11)
  aldehydo-D-ribose 5-phosphate = D-ribulose 5-phosphate [RHEA:14657]

Sub-pathway: D-glyceraldehyde 3-phosphate and beta-D-fructose 6-phosphate from D-ribose 5-phosphate and D-xylulose 5-phosphate (non-oxidative stage)
Step 2 of 3: transaldolase (EC 2.2.1.2). Genes: Taldo1 (TICMUR_R08737, A0A850YX83)
  D-sedoheptulose 7-phosphate + D-glyceraldehyde 3-phosphate = D-erythrose 4-phosphate + beta-D-fructose 6-phosphate [RHEA:17053]

Sub-pathway: D-ribulose 5-phosphate from D-glucose 6-phosphate (oxidative stage)
Step 2 of 3: 6-phosphogluconolactonase (EC 3.1.1.31); glucose-6-phosphate dehydrogenase (NADP(+)) (EC 1.1.1.49); glucose-6-phosphate dehydrogenase [NAD(P)(+)] (EC 1.1.1.363); glucose 1-dehydrogenase [NAD(P)(+)] (EC 1.1.1.47). Genes: H6pd (TICMUR_R04899, A0A850ZHK8)
  6-phospho-D-glucono-1,5-lactone + H2O = 6-phospho-D-gluconate + H(+) [RHEA:12556]
  D-glucose 6-phosphate + NADP(+) = 6-phospho-D-glucono-1,5-lactone + NADPH + H(+) [RHEA:15841]
  D-glucose 6-phosphate + NAD(+) = 6-phospho-D-glucono-1,5-lactone + NADH + H(+) [RHEA:38215]
  D-glucosamine 6-phosphate + NADP(+) = 2-amino-2-deoxy-6-phospho-D-glucono-1,5-lactone + NADPH + 2 H(+) [RHEA:62088]
  D-glucose + NAD(+) = D-glucono-1,5-lactone + NADH + H(+) [RHEA:14293]
  D-galactose 6-phosphate + NADP(+) = 6-phospho-D-galactono-1,5-lactone + NADPH + H(+) [RHEA:62072]
  D-glucose 6-sulfate + NADP(+) = 6-sulfo-D-glucono-1,5-lactone + NADPH + H(+) [RHEA:62080]
  D-glucose + NADP(+) = D-glucono-1,5-lactone + NADPH + H(+) [RHEA:14405]
  D-galactose 6-phosphate + NAD(+) = 6-phospho-D-galactono-1,5-lactone + NADH + H(+) [RHEA:62076]
  2-deoxy-D-glucose 6-phosphate + NAD(+) = 2-deoxy-6-phospho-D-glucono-1,5-lactone + NADH + H(+) [RHEA:62064]
  2-deoxy-D-glucose 6-phosphate + NADP(+) = 2-deoxy-6-phospho-D-glucono-1,5-lactone + NADPH + H(+) [RHEA:62068]
Step 3 of 3: phosphogluconate dehydrogenase (NADP(+)-dependent, decarboxylating) (EC 1.1.1.44). Genes: Pgd (TICMUR_R07565, A0A850YZF8)
  6-phospho-D-gluconate + NADP(+) = D-ribulose 5-phosphate + CO2 + NADPH [RHEA:10116]

Pathway: pentose phosphate pathway (carbohydrate degradation) in Tichodroma muraria.
